Glycerolipid metabolism in Naumovozyma castellii (part 1 of 4)
Subsystem of ecModel_batch_improved (Yeast-Species-GEMs, ec_Naumovozyma_castellii_GEM), a genome-scale metabolic model of Naumovozyma castellii. It holds 478 reactions and 27 genes.

1. aldehyde dehydrogenase (2-methylbutanol, NADP) (r_0168), EC 1.1.1.-, 1.1.1.2
   2-methylbutanal + H+ + NADPH -> 2-methylbutanol + NADP(+)  (cytoplasm)
   Genes: NCAS0C03020 or NCAS0D01220 or G0VJ37_NAUCC

2. aldehyde dehydrogenase (acetaldehyde, NADP) (r_0173), EC 1.2.1.4
   acetaldehyde + H2O + NADP(+) -> acetate + 2 H+ + NADPH  (cytoplasm)
   Genes: G0VCK2_NAUCC or G0VJM5_NAUCC or G0VFZ0_NAUCC

3. aldehyde dehydrogenase (indole-3-acetaldehyde, NADP) (r_0177), EC 1.2.1.4
   H2O + indol-3-ylacetaldehyde + NADP(+) -> 2 H+ + indole-3-acetate + NADPH  (cytoplasm)
   Genes: G0VCK2_NAUCC or G0VJM5_NAUCC or G0VFZ0_NAUCC

4. glycerol dehydrogenase (NADP-dependent) (r_0487), EC 1.1.1.156
   glycerol + NADP(+) -> glycerone + H+ + NADPH  (cytoplasm)
   Genes: G0VJ37_NAUCC

5. aldehyde dehydrogenase (2-phenylethanol, NADP) (r_0171), EC 1.1.1.2
   H+ + NADPH + phenylacetaldehyde -> 2-phenylethanol + NADP(+)  (cytoplasm)
   Genes: NCAS0C03020 or NCAS0D01220

6. aldehyde dehydrogenase (acetylaldehyde, NAD) (r_0174), EC 1.2.1.5
   acetaldehyde + H2O + NAD -> acetate + 2 H+ + NADH  (mitochondrion)
   Genes: G0VCK2_NAUCC or G0VJM5_NAUCC or G0VFZ0_NAUCC

7. aldehyde dehydrogenase (acetylaldehyde, NADP) (r_0175), EC 1.2.1.5
   acetaldehyde + H2O + NADP(+) -> acetate + 2 H+ + NADPH  (mitochondrion)
   Genes: G0VCK2_NAUCC or G0VJM5_NAUCC or G0VFZ0_NAUCC

8. aldehyde dehydrogenase (indole-3-acetaldehyde, NAD) (r_0176), EC 1.2.1.5
   H2O + indol-3-ylacetaldehyde + NAD -> 2 H+ + indole-3-acetate + NADH  (mitochondrion)
   Genes: G0VCK2_NAUCC or G0VJM5_NAUCC or G0VFZ0_NAUCC

9. aldehyde dehydrogenase (indole-3-acetaldehyde, NADP) (r_0178), EC 1.2.1.5
   H2O + indol-3-ylacetaldehyde + NADP(+) -> 2 H+ + indole-3-acetate + NADPH  (mitochondrion)
   Genes: G0VCK2_NAUCC or G0VJM5_NAUCC or G0VFZ0_NAUCC

10. aldehyde dehydrogenase (isoamyl alcohol, NADP) (r_0181), EC 1.1.1.2
   3-methylbutanal + H+ + NADPH -> isoamylol + NADP(+)  (cytoplasm)
   Genes: NCAS0C03020 or NCAS0D01220

11. aldehyde dehydrogenase (isobutyl alcohol, NADP) (r_0184), EC 1.1.1.2
   H+ + isobutyraldehyde + NADPH -> isobutanol + NADP(+)  (cytoplasm)
   Genes: NCAS0C03020 or NCAS0D01220

12. Aminobutyraldehyde dehydrogenase (r_0201), EC 1.2.1.5
   4-aminobutanal + H2O + NAD -> gamma-aminobutyrate + 2 H+ + NADH  (mitochondrion)
   Genes: G0VCK2_NAUCC or G0VJM5_NAUCC or G0VFZ0_NAUCC

13. glycerol-3-phosphate acyltransferase (16:0), ER membrane (r_2308), EC 2.3.1.15, 2.3.1.42
   palmitoyl-CoA + glycerol 3-phosphate -> CoA + 1-acyl-sn-glycerol 3-phosphate (16:0)  (endoplasmic reticulum membrane)
   Genes: G0VA35_NAUCC or G0VDG7_NAUCC

14. 1-acyl-sn-glycerol-3-phosphate acyltransferase (1-16:0, 2-16:1), ER membrane (r_2332), EC 2.3.1.23, 2.3.1.51
   palmitoleoyl-CoA(4-) + 1-acyl-sn-glycerol 3-phosphate (16:0) -> CoA + phosphatidate (1-16:0, 2-16:1)  (endoplasmic reticulum membrane)
   Genes: G0VG98_NAUCC

15. PA phosphatase (1-16:0, 2-16:1), ER membrane (r_2344), EC 3.1.3.4
   H2O + phosphatidate (1-16:0, 2-16:1) -> phosphate + diglyceride (1-16:0, 2-16:1)  (endoplasmic reticulum membrane)
   Genes: G0VDN5_NAUCC

16. diacylglycerol acyltransferase (1-16:0, 2-16:1, 3-16:0), ER membrane (r_2368), EC 2.3.1.20, 2.3.1.22, 2.3.1.26
   palmitoyl-CoA + diglyceride (1-16:0, 2-16:1) -> CoA + triglyceride (1-16:0, 2-16:1, 3-16:0)  (endoplasmic reticulum membrane)
   Genes: G0V6C4_NAUCC or G0VBC1_NAUCC or G0VEN2_NAUCC

17. diacylglycerol acyltransferase (1-16:0, 2-16:1, 3-16:1), ER membrane (r_2376), EC 2.3.1.20, 2.3.1.22, 2.3.1.26
   palmitoleoyl-CoA(4-) + diglyceride (1-16:0, 2-16:1) -> CoA + triglyceride (1-16:0, 2-16:1, 3-16:1)  (endoplasmic reticulum membrane)
   Genes: G0V6C4_NAUCC or G0VBC1_NAUCC or G0VEN2_NAUCC

18. PE (1-16:0, 2-16:1) diacylglycerol (1-16:0, 2-16:1) acyltransferase, ER membrane (reversible) (r_2884_REV), EC 2.3.1.158
   triglyceride (1-16:0, 2-16:1, 3-16:1) + 1-acylglycerophosphoethanolamine (16:0) -> diglyceride (1-16:0, 2-16:1) + phosphatidylethanolamine (1-16:0, 2-16:1)  (endoplasmic reticulum membrane)
   Genes: G0VHV1_NAUCC

19. diacylglycerol acyltransferase (1-16:0, 2-16:1, 3-18:0), ER membrane (r_2384), EC 2.3.1.20, 2.3.1.22, 2.3.1.26
   stearoyl-CoA + diglyceride (1-16:0, 2-16:1) -> CoA + triglyceride (1-16:0, 2-16:1, 3-18:0)  (endoplasmic reticulum membrane)
   Genes: G0V6C4_NAUCC or G0VBC1_NAUCC or G0VEN2_NAUCC

20. diacylglycerol acyltransferase (1-16:0, 2-16:1, 3-18:1), ER membrane (r_2392), EC 2.3.1.20, 2.3.1.22, 2.3.1.26
   oleoyl-CoA + diglyceride (1-16:0, 2-16:1) -> CoA + triglyceride (1-16:0, 2-16:1, 3-18:1)  (endoplasmic reticulum membrane)
   Genes: G0V6C4_NAUCC or G0VBC1_NAUCC or G0VEN2_NAUCC

21. PE (1-16:0, 2-18:1) diacylglycerol (1-16:0, 2-16:1) acyltransferase, ER membrane (reversible) (r_2888_REV), EC 2.3.1.158
   triglyceride (1-16:0, 2-16:1, 3-18:1) + 1-acylglycerophosphoethanolamine (16:0) -> diglyceride (1-16:0, 2-16:1) + phosphatidylethanolamine (1-16:0, 2-18:1)  (endoplasmic reticulum membrane)
   Genes: G0VHV1_NAUCC

22. PE (1-16:0, 2-16:1) diacylglycerol (1-16:0, 2-16:1) acyltransferase, ER membrane (r_2884), EC 2.3.1.158
   diglyceride (1-16:0, 2-16:1) + phosphatidylethanolamine (1-16:0, 2-16:1) -> triglyceride (1-16:0, 2-16:1, 3-16:1) + 1-acylglycerophosphoethanolamine (16:0)  (endoplasmic reticulum membrane)
   Genes: G0VHV1_NAUCC

23. PE (1-16:1, 2-16:1) diacylglycerol (1-16:0, 2-16:1) acyltransferase, ER membrane (reversible) (r_2885_REV), EC 2.3.1.158
   triglyceride (1-16:0, 2-16:1, 3-16:1) + 1-acylglycerophosphoethanolamine (16:1) -> diglyceride (1-16:0, 2-16:1) + phosphatidylethanolamine (1-16:1, 2-16:1)  (endoplasmic reticulum membrane)
   Genes: G0VHV1_NAUCC

24. PE (1-16:1, 2-16:1) diacylglycerol (1-16:0, 2-16:1) acyltransferase, ER membrane (r_2885), EC 2.3.1.158
   diglyceride (1-16:0, 2-16:1) + phosphatidylethanolamine (1-16:1, 2-16:1) -> triglyceride (1-16:0, 2-16:1, 3-16:1) + 1-acylglycerophosphoethanolamine (16:1)  (endoplasmic reticulum membrane)
   Genes: G0VHV1_NAUCC

25. PE (1-18:0, 2-16:1) diacylglycerol (1-16:0, 2-16:1) acyltransferase, ER membrane (reversible) (r_2886_REV), EC 2.3.1.158
   triglyceride (1-16:0, 2-16:1, 3-16:1) + 1-acylglycerophosphoethanolamine (18:0) -> diglyceride (1-16:0, 2-16:1) + phosphatidylethanolamine (1-18:0, 2-16:1)  (endoplasmic reticulum membrane)
   Genes: G0VHV1_NAUCC

26. PE (1-18:0, 2-16:1) diacylglycerol (1-16:0, 2-16:1) acyltransferase, ER membrane (r_2886), EC 2.3.1.158
   diglyceride (1-16:0, 2-16:1) + phosphatidylethanolamine (1-18:0, 2-16:1) -> triglyceride (1-16:0, 2-16:1, 3-16:1) + 1-acylglycerophosphoethanolamine (18:0)  (endoplasmic reticulum membrane)
   Genes: G0VHV1_NAUCC

27. PE (1-18:1, 2-16:1) diacylglycerol (1-16:0, 2-16:1) acyltransferase, ER membrane (reversible) (r_2887_REV), EC 2.3.1.158
   triglyceride (1-16:0, 2-16:1, 3-16:1) + 1-acylglycerophosphoethanolamine (18:1) -> diglyceride (1-16:0, 2-16:1) + phosphatidylethanolamine (1-18:1, 2-16:1)  (endoplasmic reticulum membrane)
   Genes: G0VHV1_NAUCC

28. PE (1-18:1, 2-16:1) diacylglycerol (1-16:0, 2-16:1) acyltransferase, ER membrane (r_2887), EC 2.3.1.158
   diglyceride (1-16:0, 2-16:1) + phosphatidylethanolamine (1-18:1, 2-16:1) -> triglyceride (1-16:0, 2-16:1, 3-16:1) + 1-acylglycerophosphoethanolamine (18:1)  (endoplasmic reticulum membrane)
   Genes: G0VHV1_NAUCC

29. PC (1-16:0, 2-16:1) diacylglycerol (1-16:0, 2-16:1) acyltransferase, ER membrane (reversible) (r_2948_REV), EC 2.3.1.158
   triglyceride (1-16:0, 2-16:1, 3-16:1) + 1-acylglycerophosphocholine (16:0) -> diglyceride (1-16:0, 2-16:1) + phosphatidylcholine (1-16:0, 2-16:1)  (endoplasmic reticulum membrane)
   Genes: G0VHV1_NAUCC

30. PE (1-16:0, 2-18:1) diacylglycerol (1-16:0, 2-16:1) acyltransferase, ER membrane (r_2888), EC 2.3.1.158
   diglyceride (1-16:0, 2-16:1) + phosphatidylethanolamine (1-16:0, 2-18:1) -> triglyceride (1-16:0, 2-16:1, 3-18:1) + 1-acylglycerophosphoethanolamine (16:0)  (endoplasmic reticulum membrane)
   Genes: G0VHV1_NAUCC

31. PE (1-16:1, 2-18:1) diacylglycerol (1-16:0, 2-16:1) acyltransferase, ER membrane (reversible) (r_2889_REV), EC 2.3.1.158
   triglyceride (1-16:0, 2-16:1, 3-18:1) + 1-acylglycerophosphoethanolamine (16:1) -> diglyceride (1-16:0, 2-16:1) + phosphatidylethanolamine (1-16:1, 2-18:1)  (endoplasmic reticulum membrane)
   Genes: G0VHV1_NAUCC

32. PE (1-16:1, 2-18:1) diacylglycerol (1-16:0, 2-16:1) acyltransferase, ER membrane (r_2889), EC 2.3.1.158
   diglyceride (1-16:0, 2-16:1) + phosphatidylethanolamine (1-16:1, 2-18:1) -> triglyceride (1-16:0, 2-16:1, 3-18:1) + 1-acylglycerophosphoethanolamine (16:1)  (endoplasmic reticulum membrane)
   Genes: G0VHV1_NAUCC

33. PE (1-18:0, 2-18:1) diacylglycerol (1-16:0, 2-16:1) acyltransferase, ER membrane (reversible) (r_2890_REV), EC 2.3.1.158
   triglyceride (1-16:0, 2-16:1, 3-18:1) + 1-acylglycerophosphoethanolamine (18:0) -> diglyceride (1-16:0, 2-16:1) + phosphatidylethanolamine (1-18:0, 2-18:1)  (endoplasmic reticulum membrane)
   Genes: G0VHV1_NAUCC

34. PE (1-18:0, 2-18:1) diacylglycerol (1-16:0, 2-16:1) acyltransferase, ER membrane (r_2890), EC 2.3.1.158
   diglyceride (1-16:0, 2-16:1) + phosphatidylethanolamine (1-18:0, 2-18:1) -> triglyceride (1-16:0, 2-16:1, 3-18:1) + 1-acylglycerophosphoethanolamine (18:0)  (endoplasmic reticulum membrane)
   Genes: G0VHV1_NAUCC

35. PE (1-18:1, 2-18:1) diacylglycerol (1-16:0, 2-16:1) acyltransferase, ER membrane (reversible) (r_2891_REV), EC 2.3.1.158
   triglyceride (1-16:0, 2-16:1, 3-18:1) + 1-acylglycerophosphoethanolamine (18:1) -> diglyceride (1-16:0, 2-16:1) + phosphatidylethanolamine (1-18:1, 2-18:1)  (endoplasmic reticulum membrane)
   Genes: G0VHV1_NAUCC

36. PE (1-18:1, 2-18:1) diacylglycerol (1-16:0, 2-16:1) acyltransferase, ER membrane (r_2891), EC 2.3.1.158
   diglyceride (1-16:0, 2-16:1) + phosphatidylethanolamine (1-18:1, 2-18:1) -> triglyceride (1-16:0, 2-16:1, 3-18:1) + 1-acylglycerophosphoethanolamine (18:1)  (endoplasmic reticulum membrane)
   Genes: G0VHV1_NAUCC

37. PC (1-16:0, 2-18:1) diacylglycerol (1-16:0, 2-16:1) acyltransferase, ER membrane (reversible) (r_2952_REV), EC 2.3.1.158
   triglyceride (1-16:0, 2-16:1, 3-18:1) + 1-acylglycerophosphocholine (16:0) -> diglyceride (1-16:0, 2-16:1) + phosphatidylcholine (1-16:0, 2-18:1)  (endoplasmic reticulum membrane)
   Genes: G0VHV1_NAUCC

38. PC (1-16:0, 2-16:1) diacylglycerol (1-16:0, 2-16:1) acyltransferase, ER membrane (r_2948), EC 2.3.1.158
   diglyceride (1-16:0, 2-16:1) + phosphatidylcholine (1-16:0, 2-16:1) -> triglyceride (1-16:0, 2-16:1, 3-16:1) + 1-acylglycerophosphocholine (16:0)  (endoplasmic reticulum membrane)
   Genes: G0VHV1_NAUCC

39. PC (1-16:1, 2-16:1) diacylglycerol (1-16:0, 2-16:1) acyltransferase, ER membrane (reversible) (r_2949_REV), EC 2.3.1.158
   triglyceride (1-16:0, 2-16:1, 3-16:1) + 1-acylglycerophosphocholine (16:1) -> diglyceride (1-16:0, 2-16:1) + phosphatidylcholine (1-16:1, 2-16:1)  (endoplasmic reticulum membrane)
   Genes: G0VHV1_NAUCC

40. PC (1-16:1, 2-16:1) diacylglycerol (1-16:0, 2-16:1) acyltransferase, ER membrane (r_2949), EC 2.3.1.158
   diglyceride (1-16:0, 2-16:1) + phosphatidylcholine (1-16:1, 2-16:1) -> triglyceride (1-16:0, 2-16:1, 3-16:1) + 1-acylglycerophosphocholine (16:1)  (endoplasmic reticulum membrane)
   Genes: G0VHV1_NAUCC

41. PC (1-18:0, 2-16:1) diacylglycerol (1-16:0, 2-16:1) acyltransferase, ER membrane (reversible) (r_2950_REV), EC 2.3.1.158
   triglyceride (1-16:0, 2-16:1, 3-16:1) + 1-acylglycerophosphocholine (18:0) -> diglyceride (1-16:0, 2-16:1) + phosphatidylcholine (1-18:0, 2-16:1)  (endoplasmic reticulum membrane)
   Genes: G0VHV1_NAUCC

42. PC (1-18:0, 2-16:1) diacylglycerol (1-16:0, 2-16:1) acyltransferase, ER membrane (r_2950), EC 2.3.1.158
   diglyceride (1-16:0, 2-16:1) + phosphatidylcholine (1-18:0, 2-16:1) -> triglyceride (1-16:0, 2-16:1, 3-16:1) + 1-acylglycerophosphocholine (18:0)  (endoplasmic reticulum membrane)
   Genes: G0VHV1_NAUCC

43. PC (1-18:1, 2-16:1) diacylglycerol (1-16:0, 2-16:1) acyltransferase, ER membrane (reversible) (r_2951_REV), EC 2.3.1.158
   triglyceride (1-16:0, 2-16:1, 3-16:1) + 1-acylglycerophosphocholine (18:1) -> diglyceride (1-16:0, 2-16:1) + phosphatidylcholine (1-18:1, 2-16:1)  (endoplasmic reticulum membrane)
   Genes: G0VHV1_NAUCC

44. PC (1-18:1, 2-16:1) diacylglycerol (1-16:0, 2-16:1) acyltransferase, ER membrane (r_2951), EC 2.3.1.158
   diglyceride (1-16:0, 2-16:1) + phosphatidylcholine (1-18:1, 2-16:1) -> triglyceride (1-16:0, 2-16:1, 3-16:1) + 1-acylglycerophosphocholine (18:1)  (endoplasmic reticulum membrane)
   Genes: G0VHV1_NAUCC

45. PC (1-18:1, 2-18:1) diacylglycerol (1-16:0, 2-16:1) acyltransferase, ER membrane (reversible) (r_2955_REV), EC 2.3.1.158
   triglyceride (1-16:0, 2-16:1, 3-18:1) + 1-acylglycerophosphocholine (18:1) -> diglyceride (1-16:0, 2-16:1) + phosphatidylcholine (1-18:1, 2-18:1)  (endoplasmic reticulum membrane)
   Genes: G0VHV1_NAUCC

46. PC (1-16:0, 2-18:1) diacylglycerol (1-16:0, 2-16:1) acyltransferase, ER membrane (r_2952), EC 2.3.1.158
   diglyceride (1-16:0, 2-16:1) + phosphatidylcholine (1-16:0, 2-18:1) -> triglyceride (1-16:0, 2-16:1, 3-18:1) + 1-acylglycerophosphocholine (16:0)  (endoplasmic reticulum membrane)
   Genes: G0VHV1_NAUCC

47. PC (1-16:1, 2-18:1) diacylglycerol (1-16:0, 2-16:1) acyltransferase, ER membrane (reversible) (r_2953_REV), EC 2.3.1.158
   triglyceride (1-16:0, 2-16:1, 3-18:1) + 1-acylglycerophosphocholine (16:1) -> diglyceride (1-16:0, 2-16:1) + phosphatidylcholine (1-16:1, 2-18:1)  (endoplasmic reticulum membrane)
   Genes: G0VHV1_NAUCC

48. PC (1-16:1, 2-18:1) diacylglycerol (1-16:0, 2-16:1) acyltransferase, ER membrane (r_2953), EC 2.3.1.158
   diglyceride (1-16:0, 2-16:1) + phosphatidylcholine (1-16:1, 2-18:1) -> triglyceride (1-16:0, 2-16:1, 3-18:1) + 1-acylglycerophosphocholine (16:1)  (endoplasmic reticulum membrane)
   Genes: G0VHV1_NAUCC

49. PC (1-18:0, 2-18:1) diacylglycerol (1-16:0, 2-16:1) acyltransferase, ER membrane (reversible) (r_2954_REV), EC 2.3.1.158
   triglyceride (1-16:0, 2-16:1, 3-18:1) + 1-acylglycerophosphocholine (18:0) -> diglyceride (1-16:0, 2-16:1) + phosphatidylcholine (1-18:0, 2-18:1)  (endoplasmic reticulum membrane)
   Genes: G0VHV1_NAUCC

50. PC (1-18:0, 2-18:1) diacylglycerol (1-16:0, 2-16:1) acyltransferase, ER membrane (r_2954), EC 2.3.1.158
   diglyceride (1-16:0, 2-16:1) + phosphatidylcholine (1-18:0, 2-18:1) -> triglyceride (1-16:0, 2-16:1, 3-18:1) + 1-acylglycerophosphocholine (18:0)  (endoplasmic reticulum membrane)
   Genes: G0VHV1_NAUCC

51. PC (1-18:0, 2-16:1) diacylglycerol (1-16:1, 2-16:1) acyltransferase, ER membrane (reversible) (r_2958_REV), EC 2.3.1.158
   triglyceride (1-16:1, 2-16:1, 3-16:1) + 1-acylglycerophosphocholine (18:0) -> diglyceride (1-16:1, 2-16:1) + phosphatidylcholine (1-18:0, 2-16:1)  (endoplasmic reticulum membrane)
   Genes: G0VHV1_NAUCC

52. diacylglycerol acyltransferase (1-16:1, 2-16:1, 3-16:0), ER membrane (r_2370), EC 2.3.1.20, 2.3.1.22, 2.3.1.26
   palmitoyl-CoA + diglyceride (1-16:1, 2-16:1) -> CoA + triglyceride (1-16:1, 2-16:1, 3-16:0)  (endoplasmic reticulum membrane)
   Genes: G0V6C4_NAUCC or G0VBC1_NAUCC or G0VEN2_NAUCC

53. diacylglycerol acyltransferase (1-16:1, 2-16:1, 3-16:1), ER membrane (r_2378), EC 2.3.1.20, 2.3.1.22, 2.3.1.26
   palmitoleoyl-CoA(4-) + diglyceride (1-16:1, 2-16:1) -> CoA + triglyceride (1-16:1, 2-16:1, 3-16:1)  (endoplasmic reticulum membrane)
   Genes: G0V6C4_NAUCC or G0VBC1_NAUCC or G0VEN2_NAUCC

54. PE (1-16:0, 2-16:1) diacylglycerol (1-16:1, 2-16:1) acyltransferase, ER membrane (reversible) (r_2892_REV), EC 2.3.1.158
   triglyceride (1-16:1, 2-16:1, 3-16:1) + 1-acylglycerophosphoethanolamine (16:0) -> diglyceride (1-16:1, 2-16:1) + phosphatidylethanolamine (1-16:0, 2-16:1)  (endoplasmic reticulum membrane)
   Genes: G0VHV1_NAUCC

55. diacylglycerol acyltransferase (1-16:1, 2-16:1, 3-18:0), ER membrane (r_2386), EC 2.3.1.20, 2.3.1.22, 2.3.1.26
   stearoyl-CoA + diglyceride (1-16:1, 2-16:1) -> CoA + triglyceride (1-16:1, 2-16:1, 3-18:0)  (endoplasmic reticulum membrane)
   Genes: G0V6C4_NAUCC or G0VBC1_NAUCC or G0VEN2_NAUCC

56. diacylglycerol acyltransferase (1-16:1, 2-16:1, 3-18:1), ER membrane (r_2394), EC 2.3.1.20, 2.3.1.22, 2.3.1.26
   oleoyl-CoA + diglyceride (1-16:1, 2-16:1) -> CoA + triglyceride (1-16:1, 2-16:1, 3-18:1)  (endoplasmic reticulum membrane)
   Genes: G0V6C4_NAUCC or G0VBC1_NAUCC or G0VEN2_NAUCC

57. PE (1-16:0, 2-18:1) diacylglycerol (1-16:1, 2-16:1) acyltransferase, ER membrane (reversible) (r_2896_REV), EC 2.3.1.158
   triglyceride (1-16:1, 2-16:1, 3-18:1) + 1-acylglycerophosphoethanolamine (16:0) -> diglyceride (1-16:1, 2-16:1) + phosphatidylethanolamine (1-16:0, 2-18:1)  (endoplasmic reticulum membrane)
   Genes: G0VHV1_NAUCC

58. PE (1-16:0, 2-16:1) diacylglycerol (1-16:1, 2-16:1) acyltransferase, ER membrane (r_2892), EC 2.3.1.158
   diglyceride (1-16:1, 2-16:1) + phosphatidylethanolamine (1-16:0, 2-16:1) -> triglyceride (1-16:1, 2-16:1, 3-16:1) + 1-acylglycerophosphoethanolamine (16:0)  (endoplasmic reticulum membrane)
   Genes: G0VHV1_NAUCC

59. PE (1-16:1, 2-16:1) diacylglycerol (1-16:1, 2-16:1) acyltransferase, ER membrane (reversible) (r_2893_REV), EC 2.3.1.158
   triglyceride (1-16:1, 2-16:1, 3-16:1) + 1-acylglycerophosphoethanolamine (16:1) -> diglyceride (1-16:1, 2-16:1) + phosphatidylethanolamine (1-16:1, 2-16:1)  (endoplasmic reticulum membrane)
   Genes: G0VHV1_NAUCC

60. PE (1-16:1, 2-16:1) diacylglycerol (1-16:1, 2-16:1) acyltransferase, ER membrane (r_2893), EC 2.3.1.158
   diglyceride (1-16:1, 2-16:1) + phosphatidylethanolamine (1-16:1, 2-16:1) -> triglyceride (1-16:1, 2-16:1, 3-16:1) + 1-acylglycerophosphoethanolamine (16:1)  (endoplasmic reticulum membrane)
   Genes: G0VHV1_NAUCC

61. PE (1-18:0, 2-16:1) diacylglycerol (1-16:1, 2-16:1) acyltransferase, ER membrane (reversible) (r_2894_REV), EC 2.3.1.158
   triglyceride (1-16:1, 2-16:1, 3-16:1) + 1-acylglycerophosphoethanolamine (18:0) -> diglyceride (1-16:1, 2-16:1) + phosphatidylethanolamine (1-18:0, 2-16:1)  (endoplasmic reticulum membrane)
   Genes: G0VHV1_NAUCC

62. PE (1-18:0, 2-16:1) diacylglycerol (1-16:1, 2-16:1) acyltransferase, ER membrane (r_2894), EC 2.3.1.158
   diglyceride (1-16:1, 2-16:1) + phosphatidylethanolamine (1-18:0, 2-16:1) -> triglyceride (1-16:1, 2-16:1, 3-16:1) + 1-acylglycerophosphoethanolamine (18:0)  (endoplasmic reticulum membrane)
   Genes: G0VHV1_NAUCC

63. PE (1-18:1, 2-16:1) diacylglycerol (1-16:1, 2-16:1) acyltransferase, ER membrane (reversible) (r_2895_REV), EC 2.3.1.158
   triglyceride (1-16:1, 2-16:1, 3-16:1) + 1-acylglycerophosphoethanolamine (18:1) -> diglyceride (1-16:1, 2-16:1) + phosphatidylethanolamine (1-18:1, 2-16:1)  (endoplasmic reticulum membrane)
   Genes: G0VHV1_NAUCC

64. PE (1-18:1, 2-16:1) diacylglycerol (1-16:1, 2-16:1) acyltransferase, ER membrane (r_2895), EC 2.3.1.158
   diglyceride (1-16:1, 2-16:1) + phosphatidylethanolamine (1-18:1, 2-16:1) -> triglyceride (1-16:1, 2-16:1, 3-16:1) + 1-acylglycerophosphoethanolamine (18:1)  (endoplasmic reticulum membrane)
   Genes: G0VHV1_NAUCC

65. PC (1-16:0, 2-16:1) diacylglycerol (1-16:1, 2-16:1) acyltransferase, ER membrane (reversible) (r_2956_REV), EC 2.3.1.158
   triglyceride (1-16:1, 2-16:1, 3-16:1) + 1-acylglycerophosphocholine (16:0) -> diglyceride (1-16:1, 2-16:1) + phosphatidylcholine (1-16:0, 2-16:1)  (endoplasmic reticulum membrane)
   Genes: G0VHV1_NAUCC

66. PE (1-16:0, 2-18:1) diacylglycerol (1-16:1, 2-16:1) acyltransferase, ER membrane (r_2896), EC 2.3.1.158
   diglyceride (1-16:1, 2-16:1) + phosphatidylethanolamine (1-16:0, 2-18:1) -> triglyceride (1-16:1, 2-16:1, 3-18:1) + 1-acylglycerophosphoethanolamine (16:0)  (endoplasmic reticulum membrane)
   Genes: G0VHV1_NAUCC

67. PE (1-16:1, 2-18:1) diacylglycerol (1-16:1, 2-16:1) acyltransferase, ER membrane (reversible) (r_2897_REV), EC 2.3.1.158
   triglyceride (1-16:1, 2-16:1, 3-18:1) + 1-acylglycerophosphoethanolamine (16:1) -> diglyceride (1-16:1, 2-16:1) + phosphatidylethanolamine (1-16:1, 2-18:1)  (endoplasmic reticulum membrane)
   Genes: G0VHV1_NAUCC

68. PE (1-16:1, 2-18:1) diacylglycerol (1-16:1, 2-16:1) acyltransferase, ER membrane (r_2897), EC 2.3.1.158
   diglyceride (1-16:1, 2-16:1) + phosphatidylethanolamine (1-16:1, 2-18:1) -> triglyceride (1-16:1, 2-16:1, 3-18:1) + 1-acylglycerophosphoethanolamine (16:1)  (endoplasmic reticulum membrane)
   Genes: G0VHV1_NAUCC

69. PE (1-18:0, 2-18:1) diacylglycerol (1-16:1, 2-16:1) acyltransferase, ER membrane (reversible) (r_2898_REV), EC 2.3.1.158
   triglyceride (1-16:1, 2-16:1, 3-18:1) + 1-acylglycerophosphoethanolamine (18:0) -> diglyceride (1-16:1, 2-16:1) + phosphatidylethanolamine (1-18:0, 2-18:1)  (endoplasmic reticulum membrane)
   Genes: G0VHV1_NAUCC

70. PE (1-18:0, 2-18:1) diacylglycerol (1-16:1, 2-16:1) acyltransferase, ER membrane (r_2898), EC 2.3.1.158
   diglyceride (1-16:1, 2-16:1) + phosphatidylethanolamine (1-18:0, 2-18:1) -> triglyceride (1-16:1, 2-16:1, 3-18:1) + 1-acylglycerophosphoethanolamine (18:0)  (endoplasmic reticulum membrane)
   Genes: G0VHV1_NAUCC

71. PE (1-18:1, 2-18:1) diacylglycerol (1-16:1, 2-16:1) acyltransferase, ER membrane (reversible) (r_2899_REV), EC 2.3.1.158
   triglyceride (1-16:1, 2-16:1, 3-18:1) + 1-acylglycerophosphoethanolamine (18:1) -> diglyceride (1-16:1, 2-16:1) + phosphatidylethanolamine (1-18:1, 2-18:1)  (endoplasmic reticulum membrane)
   Genes: G0VHV1_NAUCC

72. PE (1-18:1, 2-18:1) diacylglycerol (1-16:1, 2-16:1) acyltransferase, ER membrane (r_2899), EC 2.3.1.158
   diglyceride (1-16:1, 2-16:1) + phosphatidylethanolamine (1-18:1, 2-18:1) -> triglyceride (1-16:1, 2-16:1, 3-18:1) + 1-acylglycerophosphoethanolamine (18:1)  (endoplasmic reticulum membrane)
   Genes: G0VHV1_NAUCC

73. PC (1-16:0, 2-18:1) diacylglycerol (1-16:1, 2-16:1) acyltransferase, ER membrane (reversible) (r_2960_REV), EC 2.3.1.158
   triglyceride (1-16:1, 2-16:1, 3-18:1) + 1-acylglycerophosphocholine (16:0) -> diglyceride (1-16:1, 2-16:1) + phosphatidylcholine (1-16:0, 2-18:1)  (endoplasmic reticulum membrane)
   Genes: G0VHV1_NAUCC

74. PC (1-16:0, 2-16:1) diacylglycerol (1-16:1, 2-16:1) acyltransferase, ER membrane (r_2956), EC 2.3.1.158
   diglyceride (1-16:1, 2-16:1) + phosphatidylcholine (1-16:0, 2-16:1) -> triglyceride (1-16:1, 2-16:1, 3-16:1) + 1-acylglycerophosphocholine (16:0)  (endoplasmic reticulum membrane)
   Genes: G0VHV1_NAUCC

75. PC (1-16:1, 2-16:1) diacylglycerol (1-16:1, 2-16:1) acyltransferase, ER membrane (reversible) (r_2957_REV), EC 2.3.1.158
   triglyceride (1-16:1, 2-16:1, 3-16:1) + 1-acylglycerophosphocholine (16:1) -> diglyceride (1-16:1, 2-16:1) + phosphatidylcholine (1-16:1, 2-16:1)  (endoplasmic reticulum membrane)
   Genes: G0VHV1_NAUCC

76. PC (1-16:1, 2-16:1) diacylglycerol (1-16:1, 2-16:1) acyltransferase, ER membrane (r_2957), EC 2.3.1.158
   diglyceride (1-16:1, 2-16:1) + phosphatidylcholine (1-16:1, 2-16:1) -> triglyceride (1-16:1, 2-16:1, 3-16:1) + 1-acylglycerophosphocholine (16:1)  (endoplasmic reticulum membrane)
   Genes: G0VHV1_NAUCC

77. PC (1-18:1, 2-16:1) diacylglycerol (1-16:1, 2-16:1) acyltransferase, ER membrane (reversible) (r_2959_REV), EC 2.3.1.158
   triglyceride (1-16:1, 2-16:1, 3-16:1) + 1-acylglycerophosphocholine (18:1) -> diglyceride (1-16:1, 2-16:1) + phosphatidylcholine (1-18:1, 2-16:1)  (endoplasmic reticulum membrane)
   Genes: G0VHV1_NAUCC

78. PC (1-18:0, 2-16:1) diacylglycerol (1-16:1, 2-16:1) acyltransferase, ER membrane (r_2958), EC 2.3.1.158
   diglyceride (1-16:1, 2-16:1) + phosphatidylcholine (1-18:0, 2-16:1) -> triglyceride (1-16:1, 2-16:1, 3-16:1) + 1-acylglycerophosphocholine (18:0)  (endoplasmic reticulum membrane)
   Genes: G0VHV1_NAUCC

79. PC (1-18:0, 2-18:1) diacylglycerol (1-16:1, 2-16:1) acyltransferase, ER membrane (reversible) (r_2962_REV), EC 2.3.1.158
   triglyceride (1-16:1, 2-16:1, 3-18:1) + 1-acylglycerophosphocholine (18:0) -> diglyceride (1-16:1, 2-16:1) + phosphatidylcholine (1-18:0, 2-18:1)  (endoplasmic reticulum membrane)
   Genes: G0VHV1_NAUCC

80. PC (1-18:1, 2-16:1) diacylglycerol (1-16:1, 2-16:1) acyltransferase, ER membrane (r_2959), EC 2.3.1.158
   diglyceride (1-16:1, 2-16:1) + phosphatidylcholine (1-18:1, 2-16:1) -> triglyceride (1-16:1, 2-16:1, 3-16:1) + 1-acylglycerophosphocholine (18:1)  (endoplasmic reticulum membrane)
   Genes: G0VHV1_NAUCC

81. PC (1-18:1, 2-18:1) diacylglycerol (1-16:1, 2-16:1) acyltransferase, ER membrane (reversible) (r_2963_REV), EC 2.3.1.158
   triglyceride (1-16:1, 2-16:1, 3-18:1) + 1-acylglycerophosphocholine (18:1) -> diglyceride (1-16:1, 2-16:1) + phosphatidylcholine (1-18:1, 2-18:1)  (endoplasmic reticulum membrane)
   Genes: G0VHV1_NAUCC

82. PC (1-16:0, 2-18:1) diacylglycerol (1-16:1, 2-16:1) acyltransferase, ER membrane (r_2960), EC 2.3.1.158
   diglyceride (1-16:1, 2-16:1) + phosphatidylcholine (1-16:0, 2-18:1) -> triglyceride (1-16:1, 2-16:1, 3-18:1) + 1-acylglycerophosphocholine (16:0)  (endoplasmic reticulum membrane)
   Genes: G0VHV1_NAUCC

83. PC (1-16:1, 2-18:1) diacylglycerol (1-16:1, 2-16:1) acyltransferase, ER membrane (reversible) (r_2961_REV), EC 2.3.1.158
   triglyceride (1-16:1, 2-16:1, 3-18:1) + 1-acylglycerophosphocholine (16:1) -> diglyceride (1-16:1, 2-16:1) + phosphatidylcholine (1-16:1, 2-18:1)  (endoplasmic reticulum membrane)
   Genes: G0VHV1_NAUCC

84. PC (1-16:1, 2-18:1) diacylglycerol (1-16:1, 2-16:1) acyltransferase, ER membrane (r_2961), EC 2.3.1.158
   diglyceride (1-16:1, 2-16:1) + phosphatidylcholine (1-16:1, 2-18:1) -> triglyceride (1-16:1, 2-16:1, 3-18:1) + 1-acylglycerophosphocholine (16:1)  (endoplasmic reticulum membrane)
   Genes: G0VHV1_NAUCC

85. PC (1-16:1, 2-16:1) diacylglycerol (1-18:0, 2-16:1) acyltransferase, ER membrane (reversible) (r_2965_REV), EC 2.3.1.158
   triglyceride (1-18:0, 2-16:1, 3-16:1) + 1-acylglycerophosphocholine (16:1) -> diglyceride (1-18:0, 2-16:1) + phosphatidylcholine (1-16:1, 2-16:1)  (endoplasmic reticulum membrane)
   Genes: G0VHV1_NAUCC

86. diacylglycerol acyltransferase (1-18:0, 2-16:1, 3-16:0), ER membrane (r_2372), EC 2.3.1.20, 2.3.1.22, 2.3.1.26
   palmitoyl-CoA + diglyceride (1-18:0, 2-16:1) -> CoA + triglyceride (1-18:0, 2-16:1, 3-16:0)  (endoplasmic reticulum membrane)
   Genes: G0V6C4_NAUCC or G0VBC1_NAUCC or G0VEN2_NAUCC

87. diacylglycerol acyltransferase (1-18:0, 2-16:1, 3-16:1), ER membrane (r_2380), EC 2.3.1.20, 2.3.1.22, 2.3.1.26
   palmitoleoyl-CoA(4-) + diglyceride (1-18:0, 2-16:1) -> CoA + triglyceride (1-18:0, 2-16:1, 3-16:1)  (endoplasmic reticulum membrane)
   Genes: G0V6C4_NAUCC or G0VBC1_NAUCC or G0VEN2_NAUCC

88. PE (1-16:0, 2-16:1) diacylglycerol (1-18:0, 2-16:1) acyltransferase, ER membrane (reversible) (r_2900_REV), EC 2.3.1.158
   triglyceride (1-18:0, 2-16:1, 3-16:1) + 1-acylglycerophosphoethanolamine (16:0) -> diglyceride (1-18:0, 2-16:1) + phosphatidylethanolamine (1-16:0, 2-16:1)  (endoplasmic reticulum membrane)
   Genes: G0VHV1_NAUCC

89. diacylglycerol acyltransferase (1-18:0, 2-16:1, 3-18:0), ER membrane (r_2388), EC 2.3.1.20, 2.3.1.22, 2.3.1.26
   stearoyl-CoA + diglyceride (1-18:0, 2-16:1) -> CoA + triglyceride (1-18:0, 2-16:1, 3-18:0)  (endoplasmic reticulum membrane)
   Genes: G0V6C4_NAUCC or G0VBC1_NAUCC or G0VEN2_NAUCC

90. diacylglycerol acyltransferase (1-18:0, 2-16:1, 3-18:1), ER membrane (r_2396), EC 2.3.1.20, 2.3.1.22, 2.3.1.26
   oleoyl-CoA + diglyceride (1-18:0, 2-16:1) -> CoA + triglyceride (1-18:0, 2-16:1, 3-18:1)  (endoplasmic reticulum membrane)
   Genes: G0V6C4_NAUCC or G0VBC1_NAUCC or G0VEN2_NAUCC

91. PE (1-16:0, 2-18:1) diacylglycerol (1-18:0, 2-16:1) acyltransferase, ER membrane (reversible) (r_2904_REV), EC 2.3.1.158
   triglyceride (1-18:0, 2-16:1, 3-18:1) + 1-acylglycerophosphoethanolamine (16:0) -> diglyceride (1-18:0, 2-16:1) + phosphatidylethanolamine (1-16:0, 2-18:1)  (endoplasmic reticulum membrane)
   Genes: G0VHV1_NAUCC

92. PE (1-16:0, 2-16:1) diacylglycerol (1-18:0, 2-16:1) acyltransferase, ER membrane (r_2900), EC 2.3.1.158
   diglyceride (1-18:0, 2-16:1) + phosphatidylethanolamine (1-16:0, 2-16:1) -> triglyceride (1-18:0, 2-16:1, 3-16:1) + 1-acylglycerophosphoethanolamine (16:0)  (endoplasmic reticulum membrane)
   Genes: G0VHV1_NAUCC

93. PE (1-16:1, 2-16:1) diacylglycerol (1-18:0, 2-16:1) acyltransferase, ER membrane (reversible) (r_2901_REV), EC 2.3.1.158
   triglyceride (1-18:0, 2-16:1, 3-16:1) + 1-acylglycerophosphoethanolamine (16:1) -> diglyceride (1-18:0, 2-16:1) + phosphatidylethanolamine (1-16:1, 2-16:1)  (endoplasmic reticulum membrane)
   Genes: G0VHV1_NAUCC

94. PE (1-16:1, 2-16:1) diacylglycerol (1-18:0, 2-16:1) acyltransferase, ER membrane (r_2901), EC 2.3.1.158
   diglyceride (1-18:0, 2-16:1) + phosphatidylethanolamine (1-16:1, 2-16:1) -> triglyceride (1-18:0, 2-16:1, 3-16:1) + 1-acylglycerophosphoethanolamine (16:1)  (endoplasmic reticulum membrane)
   Genes: G0VHV1_NAUCC

95. PE (1-18:0, 2-16:1) diacylglycerol (1-18:0, 2-16:1) acyltransferase, ER membrane (reversible) (r_2902_REV), EC 2.3.1.158
   triglyceride (1-18:0, 2-16:1, 3-16:1) + 1-acylglycerophosphoethanolamine (18:0) -> diglyceride (1-18:0, 2-16:1) + phosphatidylethanolamine (1-18:0, 2-16:1)  (endoplasmic reticulum membrane)
   Genes: G0VHV1_NAUCC

96. PE (1-18:0, 2-16:1) diacylglycerol (1-18:0, 2-16:1) acyltransferase, ER membrane (r_2902), EC 2.3.1.158
   diglyceride (1-18:0, 2-16:1) + phosphatidylethanolamine (1-18:0, 2-16:1) -> triglyceride (1-18:0, 2-16:1, 3-16:1) + 1-acylglycerophosphoethanolamine (18:0)  (endoplasmic reticulum membrane)
   Genes: G0VHV1_NAUCC

97. PE (1-18:1, 2-16:1) diacylglycerol (1-18:0, 2-16:1) acyltransferase, ER membrane (reversible) (r_2903_REV), EC 2.3.1.158
   triglyceride (1-18:0, 2-16:1, 3-16:1) + 1-acylglycerophosphoethanolamine (18:1) -> diglyceride (1-18:0, 2-16:1) + phosphatidylethanolamine (1-18:1, 2-16:1)  (endoplasmic reticulum membrane)
   Genes: G0VHV1_NAUCC

98. PE (1-18:1, 2-16:1) diacylglycerol (1-18:0, 2-16:1) acyltransferase, ER membrane (r_2903), EC 2.3.1.158
   diglyceride (1-18:0, 2-16:1) + phosphatidylethanolamine (1-18:1, 2-16:1) -> triglyceride (1-18:0, 2-16:1, 3-16:1) + 1-acylglycerophosphoethanolamine (18:1)  (endoplasmic reticulum membrane)
   Genes: G0VHV1_NAUCC

99. PC (1-16:0, 2-16:1) diacylglycerol (1-18:0, 2-16:1) acyltransferase, ER membrane (reversible) (r_2964_REV), EC 2.3.1.158
   triglyceride (1-18:0, 2-16:1, 3-16:1) + 1-acylglycerophosphocholine (16:0) -> diglyceride (1-18:0, 2-16:1) + phosphatidylcholine (1-16:0, 2-16:1)  (endoplasmic reticulum membrane)
   Genes: G0VHV1_NAUCC

100. PE (1-16:0, 2-18:1) diacylglycerol (1-18:0, 2-16:1) acyltransferase, ER membrane (r_2904), EC 2.3.1.158
   diglyceride (1-18:0, 2-16:1) + phosphatidylethanolamine (1-16:0, 2-18:1) -> triglyceride (1-18:0, 2-16:1, 3-18:1) + 1-acylglycerophosphoethanolamine (16:0)  (endoplasmic reticulum membrane)
   Genes: G0VHV1_NAUCC

101. PE (1-16:1, 2-18:1) diacylglycerol (1-18:0, 2-16:1) acyltransferase, ER membrane (reversible) (r_2905_REV), EC 2.3.1.158
   triglyceride (1-18:0, 2-16:1, 3-18:1) + 1-acylglycerophosphoethanolamine (16:1) -> diglyceride (1-18:0, 2-16:1) + phosphatidylethanolamine (1-16:1, 2-18:1)  (endoplasmic reticulum membrane)
   Genes: G0VHV1_NAUCC

102. PE (1-16:1, 2-18:1) diacylglycerol (1-18:0, 2-16:1) acyltransferase, ER membrane (r_2905), EC 2.3.1.158
   diglyceride (1-18:0, 2-16:1) + phosphatidylethanolamine (1-16:1, 2-18:1) -> triglyceride (1-18:0, 2-16:1, 3-18:1) + 1-acylglycerophosphoethanolamine (16:1)  (endoplasmic reticulum membrane)
   Genes: G0VHV1_NAUCC

103. PE (1-18:0, 2-18:1) diacylglycerol (1-18:0, 2-16:1) acyltransferase, ER membrane (reversible) (r_2906_REV), EC 2.3.1.158
   triglyceride (1-18:0, 2-16:1, 3-18:1) + 1-acylglycerophosphoethanolamine (18:0) -> diglyceride (1-18:0, 2-16:1) + phosphatidylethanolamine (1-18:0, 2-18:1)  (endoplasmic reticulum membrane)
   Genes: G0VHV1_NAUCC

104. PE (1-18:0, 2-18:1) diacylglycerol (1-18:0, 2-16:1) acyltransferase, ER membrane (r_2906), EC 2.3.1.158
   diglyceride (1-18:0, 2-16:1) + phosphatidylethanolamine (1-18:0, 2-18:1) -> triglyceride (1-18:0, 2-16:1, 3-18:1) + 1-acylglycerophosphoethanolamine (18:0)  (endoplasmic reticulum membrane)
   Genes: G0VHV1_NAUCC

105. PE (1-18:1, 2-18:1) diacylglycerol (1-18:0, 2-16:1) acyltransferase, ER membrane (reversible) (r_2907_REV), EC 2.3.1.158
   triglyceride (1-18:0, 2-16:1, 3-18:1) + 1-acylglycerophosphoethanolamine (18:1) -> diglyceride (1-18:0, 2-16:1) + phosphatidylethanolamine (1-18:1, 2-18:1)  (endoplasmic reticulum membrane)
   Genes: G0VHV1_NAUCC

106. PE (1-18:1, 2-18:1) diacylglycerol (1-18:0, 2-16:1) acyltransferase, ER membrane (r_2907), EC 2.3.1.158
   diglyceride (1-18:0, 2-16:1) + phosphatidylethanolamine (1-18:1, 2-18:1) -> triglyceride (1-18:0, 2-16:1, 3-18:1) + 1-acylglycerophosphoethanolamine (18:1)  (endoplasmic reticulum membrane)
   Genes: G0VHV1_NAUCC

107. PC (1-16:0, 2-18:1) diacylglycerol (1-18:0, 2-16:1) acyltransferase, ER membrane (reversible) (r_2968_REV), EC 2.3.1.158
   triglyceride (1-18:0, 2-16:1, 3-18:1) + 1-acylglycerophosphocholine (16:0) -> diglyceride (1-18:0, 2-16:1) + phosphatidylcholine (1-16:0, 2-18:1)  (endoplasmic reticulum membrane)
   Genes: G0VHV1_NAUCC

108. PC (1-16:0, 2-16:1) diacylglycerol (1-18:0, 2-16:1) acyltransferase, ER membrane (r_2964), EC 2.3.1.158
   diglyceride (1-18:0, 2-16:1) + phosphatidylcholine (1-16:0, 2-16:1) -> triglyceride (1-18:0, 2-16:1, 3-16:1) + 1-acylglycerophosphocholine (16:0)  (endoplasmic reticulum membrane)
   Genes: G0VHV1_NAUCC

109. PC (1-18:0, 2-16:1) diacylglycerol (1-18:0, 2-16:1) acyltransferase, ER membrane (reversible) (r_2966_REV), EC 2.3.1.158
   triglyceride (1-18:0, 2-16:1, 3-16:1) + 1-acylglycerophosphocholine (18:0) -> diglyceride (1-18:0, 2-16:1) + phosphatidylcholine (1-18:0, 2-16:1)  (endoplasmic reticulum membrane)
   Genes: G0VHV1_NAUCC

110. PC (1-16:1, 2-16:1) diacylglycerol (1-18:0, 2-16:1) acyltransferase, ER membrane (r_2965), EC 2.3.1.158
   diglyceride (1-18:0, 2-16:1) + phosphatidylcholine (1-16:1, 2-16:1) -> triglyceride (1-18:0, 2-16:1, 3-16:1) + 1-acylglycerophosphocholine (16:1)  (endoplasmic reticulum membrane)
   Genes: G0VHV1_NAUCC

111. PC (1-18:1, 2-16:1) diacylglycerol (1-18:0, 2-16:1) acyltransferase, ER membrane (reversible) (r_2967_REV), EC 2.3.1.158
   triglyceride (1-18:0, 2-16:1, 3-16:1) + 1-acylglycerophosphocholine (18:1) -> diglyceride (1-18:0, 2-16:1) + phosphatidylcholine (1-18:1, 2-16:1)  (endoplasmic reticulum membrane)
   Genes: G0VHV1_NAUCC

112. PC (1-18:0, 2-16:1) diacylglycerol (1-18:0, 2-16:1) acyltransferase, ER membrane (r_2966), EC 2.3.1.158
   diglyceride (1-18:0, 2-16:1) + phosphatidylcholine (1-18:0, 2-16:1) -> triglyceride (1-18:0, 2-16:1, 3-16:1) + 1-acylglycerophosphocholine (18:0)  (endoplasmic reticulum membrane)
   Genes: G0VHV1_NAUCC

113. PC (1-18:0, 2-18:1) diacylglycerol (1-18:0, 2-16:1) acyltransferase, ER membrane (reversible) (r_2970_REV), EC 2.3.1.158
   triglyceride (1-18:0, 2-16:1, 3-18:1) + 1-acylglycerophosphocholine (18:0) -> diglyceride (1-18:0, 2-16:1) + phosphatidylcholine (1-18:0, 2-18:1)  (endoplasmic reticulum membrane)
   Genes: G0VHV1_NAUCC